Organism: Vibrio agarilyticus. Proteins placed by automatic annotation (unreviewed entries).

Sub-pathway: 1-deoxy-D-xylulose 5-phosphate from D-glyceraldehyde 3-phosphate and pyruvate
Step 1 of 1: 1-deoxy-D-xylulose-5-phosphate synthase (EC 2.2.1.7). Genes: dxs (HGP28_14695, A0A7X8YI83)
  D-glyceraldehyde 3-phosphate + pyruvate + H(+) = 1-deoxy-D-xylulose 5-phosphate + CO2 [RHEA:12605]

Pathway: 1-deoxy-D-xylulose 5-phosphate biosynthesis (metabolic intermediate biosynthesis) in Vibrio agarilyticus.
